A KEGG organism pathway
Organism: Geobacillus lituanicus (Prokaryotes > Bacteria > Bacilli > Geobacillus)
Derived from the reference map by orthology, which does not show that the pathway is active here.

[Reaction sequence 1]
Step 1: Sulfate <=> Adenylyl sulfate. ATP + Sulfate <=> Diphosphate + Adenylyl sulfate (R00529, EC 2.7.7.4). Catalysed by sulfate adenylyltransferase: GLN3_12530.
Step 2: Adenylyl sulfate => 3'-Phosphoadenylyl sulfate. ATP + Adenylyl sulfate <=> ADP + 3'-Phosphoadenylyl sulfate (R00509, EC 2.7.1.25). Catalysed by adenylylsulfate kinase: GLN3_12525.
Step 3: 3'-Phosphoadenylyl sulfate => Sulfite. Thioredoxin + 3'-Phosphoadenylyl sulfate <=> Thioredoxin disulfide + Sulfite + Adenosine 3',5'-bisphosphate (R02021, EC 1.8.4.8). Catalysed by phosphoadenosine phosphosulfate reductase: GLN3_12540.
Step 4: Sulfite <=> Hydrogen sulfide. Hydrogen sulfide + 3 NADP+ + 3 H2O <=> Sulfite + 3 NADPH + 3 H+ (R00858, EC 1.8.1.2). Catalysed by sulfite reductase (NADPH) flavoprotein alpha-component: GLN3_00465; sulfite reductase (NADPH) hemoprotein beta-component: GLN3_00470.

[Reaction sequence 2]
Step 1: L-Serine => O-Acetyl-L-serine. L-Serine + Acetyl-CoA <=> O-Acetyl-L-serine + CoA (R00586, EC 2.3.1.30). Catalysed by serine O-acetyltransferase: GLN3_10765.
Step 2: O-Acetyl-L-serine + Hydrogen sulfide => L-Cysteine. O-Acetyl-L-serine + Hydrogen sulfide <=> L-Cysteine + Acetate (R00897, EC 2.5.1.47). Catalysed by cysteine synthase: GLN3_10565, GLN3_01010.

[Further reactions]
- Thiosulfate => Tetrathionate. 2 Thiosulfate + Decylubiquinone <=> Tetrathionate + Decylubiquinol (R07177, EC 1.8.5.2). Catalysed by thiosulfate dehydrogenase (quinone) large subunit: GLN3_03565.
- 3'-Phosphoadenylyl sulfate => Adenylyl sulfate. 3'-Phosphoadenylyl sulfate + H2O <=> Adenylyl sulfate + Orthophosphate (R00508, EC 3.1.3.7). Catalysed by bifunctional oligoribonuclease and PAP phosphatase NrnA: GLN3_06565.
- O-Succinyl-L-homoserine + Hydrogen sulfide => Succinate + L-Homocysteine. O-Succinyl-L-homoserine + Hydrogen sulfide <=> L-Homocysteine + Succinate (R01288, EC 2.5.1.48). Catalysed by cystathionine gamma-synthase: GLN3_14530.
- L-Homocysteine => Hydrogen sulfide. L-Homocysteine + H2O <=> Hydrogen sulfide + Ammonia + 2-Oxobutanoate (R01283, EC 4.4.1.2). Catalysed by cystathionine gamma-lyase / homocysteine desulfhydrase: GLN3_05575.
- Thiosulfate => Sulfite. Thiosulfate + Cyanide ion <=> Sulfite + Thiocyanate (R01931, EC 2.8.1.1). Catalysed by thiosulfate/3-mercaptopyruvate sulfurtransferase: GLN3_01175.
- L-Homoserine => O-Succinyl-L-homoserine. Succinyl-CoA + L-Homoserine <=> CoA + O-Succinyl-L-homoserine (R01777, EC 2.3.1.46). Catalysed by homoserine O-succinyltransferase/O-acetyltransferase: GLN3_02225.

Name of this pathway: Sulfur metabolism - Geobacillus lituanicus
KEGG pathway gli00920
Class: Metabolism > Energy metabolism

[Modules complete in this genome]
- Cysteine biosynthesis, serine => cysteine (M00021)
- Assimilatory sulfate reduction, sulfate => H2S (M00176)
